Glycolysis in Parvularcula bermudensis HTCC2503

Genome GCF_000152825.2 (Alphaproteobacteria); 10 of 18 orthologous groups present.

- Glk, Glucokinase (COG0837; EC 2.7.1.2): PB2503_RS08460 (WP_274377718.1, 320 aa)
  D-glucose + ATP = D-glucose 6-phosphate + ADP + H(+)
- Pgi, Glucose-6-phosphate isomerase (COG0166; EC 5.3.1.9): PB2503_RS02830 (WP_013299707.1, 553 aa)
  alpha-D-glucose 6-phosphate = beta-D-fructose 6-phosphate
- OxdD, Oxalate decarboxylase/archaeal phosphoglucose isomerase (COG2140; EC 5.3.1.9): PB2503_RS08870 (WP_013300909.1, 277 aa)
  alpha-D-glucose 6-phosphate = beta-D-fructose 6-phosphate
- RbsK, 6-phosphofructokinase, ribokinase family (COG0524; EC 2.7.1.11): PB2503_RS05055 (WP_013300155.1, 332 aa)
  beta-D-fructose 6-phosphate + ATP = beta-D-fructose 1,6-bisphosphate + ADP + H(+)
- Fba1, Fructose bisphosphate aldolase, class I (COG3588; EC 4.1.2.13): PB2503_RS02260 (WP_013299596.1, 297 aa)
  beta-D-fructose 1,6-bisphosphate = D-glyceraldehyde 3-phosphate + dihydroxyacetone phosphate
- TpiA, Triosephosphate isomerase (COG0149; EC 5.3.1.1): PB2503_RS12680 (WP_041535710.1, 241 aa)
  D-glyceraldehyde 3-phosphate = dihydroxyacetone phosphate
- GapA, Glyceraldehyde-3-phosphate dehydrogenase (COG0057; EC 1.2.1.12): PB2503_RS02270 (WP_013299598.1, 335 aa)
  D-glyceraldehyde 3-phosphate + phosphate + NAD(+) = (2R)-3-phospho-glyceroyl phosphate + NADH + H(+)
- Pgk, 3-phosphoglycerate kinase (COG0126; EC 2.7.2.3): PB2503_RS02265 (WP_013299597.1, 403 aa)
  (2R)-3-phosphoglycerate + ATP = (2R)-3-phospho-glyceroyl phosphate + ADP
- GpmA, Phosphoglycerate mutase, BPG-dependent (COG0588; EC 5.4.2.11): PB2503_RS10290 (WP_013301194.1, 235 aa)
  (2R)-2-phosphoglycerate = (2R)-3-phosphoglycerate
- Eno, Enolase (COG0148; EC 4.2.1.11): PB2503_RS11465 (WP_013301422.1, 424 aa)
  (2R)-2-phosphoglycerate = phosphoenolpyruvate + H2O
Not found in this genome: Hxk (COG5026), PfkA (COG0205), Pfk2 (COG4809), Fba (COG0191), FbaB (COG1830), GpmI (COG0696), ApgM (COG3635), PykF (COG0469)
